Organism: Paenibacillus selenitireducens. Proteins placed by automatic annotation (unreviewed entries).

Sub-pathway: glycine from L-serine
Step 1 of 1: glycine hydroxymethyltransferase (EC 2.1.2.1). Genes: glyA (BVG16_20580, A0A1T2X770)
  (6R)-5,10-methylene-5,6,7,8-tetrahydrofolate + glycine + H2O = (6S)-5,6,7,8-tetrahydrofolate + L-serine [RHEA:15481]

Pathway: glycine biosynthesis (amino-acid biosynthesis) in Paenibacillus selenitireducens.
